Organism: Fragaria vesca
Source: PlantRegMap
Method: promoter motif matches that lie in conserved elements or pass the FunTFBS conservation filter

Targets with a functional binding site (FunTFBS) (7):
gene01107-v1.0-hybrid, gene05840-v1.0-hybrid, gene06412-v1.0-hybrid, gene10293-v1.0-hybrid, gene11363-v1.0-hybrid, gene18752-v1.0-hybrid, gene21170-v1.0-hybrid

Targets with a motif in a conserved element (39):
gene03963-v1.0-hybrid, gene05308-v1.0-hybrid, gene05309-v1.0-hybrid, gene08069-v1.0-hybrid, gene08265-v1.0-hybrid, gene08266-v1.0-hybrid, gene08489-v1.0-hybrid, gene09269-v1.0-hybrid, gene09362-v1.0-hybrid, gene09435-v1.0-hybrid, gene09436-v1.0-hybrid, gene09632-v1.0-hybrid, gene09660-v1.0-hybrid, gene10173-v1.0-hybrid, gene10481-v1.0-hybrid, gene11028-v1.0-hybrid, gene11682-v1.0-hybrid, gene13391-v1.0-hybrid, gene13489-v1.0-hybrid, gene15159-v1.0-hybrid, gene15230-v1.0-hybrid, gene15382-v1.0-hybrid, gene15765-v1.0-hybrid, gene17707-v1.0-hybrid, gene19171-v1.0-hybrid,
gene19989-v1.0-hybrid, gene20311-v1.0-hybrid, gene21146-v1.0-hybrid, gene21147-v1.0-hybrid, gene21151-v1.0-hybrid, gene21180-v1.0-hybrid, gene22105-v1.0-hybrid, gene24028-v1.0-hybrid, gene25595-v1.0-hybrid, gene26423-v1.0-hybrid, gene29182-v1.0-hybrid, gene30069-v1.0-hybrid, gene30766-v1.0-hybrid, gene34543-v1.0-hybrid

Regulon: gene23946-v1.0-hybrid targets
